Pathway: Arginine and proline metabolism - Thiomicrorhabdus lithotrophica
KEGG pathway tlh00330
Organism: Thiomicrorhabdus lithotrophica (Prokaryotes > Bacteria > other Gammaproteobacteria > Thiomicrorhabdus)
Projected from a reference pathway through KEGG orthologs, so not all of it need apply to this organism.
Class: Metabolism > Amino acid metabolism

## Proline biosynthesis, glutamate => proline (module M00015, complete in this genome)
1) L-Glutamate => L-Glutamyl 5-phosphate. ATP + L-Glutamate <=> ADP + L-Glutamyl 5-phosphate (R00239, EC 2.7.2.11). Catalysed by glutamate 5-kinase: proB (NR989_02085).
2) L-Glutamyl 5-phosphate => L-Glutamate 5-semialdehyde. L-Glutamate 5-semialdehyde + Orthophosphate + NADP+ <=> L-Glutamyl 5-phosphate + NADPH + H+ (R03313, EC 1.2.1.41). Catalysed by glutamate-5-semialdehyde dehydrogenase: NR989_09520.
3) L-Glutamate 5-semialdehyde <=> (S)-1-Pyrroline-5-carboxylate. L-Glutamate 5-semialdehyde <=> (S)-1-Pyrroline-5-carboxylate + H2O (R03314). Non-enzymatic.
4) (S)-1-Pyrroline-5-carboxylate <=> L-Proline. L-Proline + NADP+ <=> (S)-1-Pyrroline-5-carboxylate + NADPH + H+ (R01251, EC 1.5.1.2). Catalysed by pyrroline-5-carboxylate reductase: proC (NR989_09965).

## Polyamine biosynthesis, arginine => agmatine => putrescine => spermidine (module M00133, partly present)
1) L-Arginine => Agmatine. Reaction R00566. No gene is listed for this step.
2) Agmatine => Putrescine. Reaction R01157. No gene is listed for this step.
3) New starting compound: S-Adenosyl-L-methionine => S-Adenosylmethioninamine. S-Adenosyl-L-methionine + H+ <=> S-Adenosylmethioninamine + CO2 (R00178, EC 4.1.1.50). Catalysed by S-adenosylmethionine decarboxylase: speD (NR989_01680).
4) S-Adenosylmethioninamine + Putrescine => Spermidine. S-Adenosylmethioninamine + Putrescine <=> 5'-Methylthioadenosine + Spermidine (R01920, EC 2.5.1.16). Catalysed by spermidine synthase: speE (NR989_01685).

## Further reactions
  (S)-1-Pyrroline-5-carboxylate <=> L-Proline. L-Proline + NAD+ <=> (S)-1-Pyrroline-5-carboxylate + NADH + H+ (R01248, EC 1.5.1.2). Catalysed by pyrroline-5-carboxylate reductase: proC.
  L-Ornithine => Putrescine. L-Ornithine <=> Putrescine + CO2 (R00670, EC 4.1.1.17). Catalysed by ornithine decarboxylase: NR989_01690.
  L-1-Pyrroline-3-hydroxy-5-carboxylate => Hydroxyproline. Hydroxyproline + NAD+ <=> L-1-Pyrroline-3-hydroxy-5-carboxylate + NADH + H+ (R03291, EC 1.5.1.2). Catalysed by pyrroline-5-carboxylate reductase: proC.
  L-1-Pyrroline-3-hydroxy-5-carboxylate => Hydroxyproline. Hydroxyproline + NADP+ <=> L-1-Pyrroline-3-hydroxy-5-carboxylate + NADPH + H+ (R03293, EC 1.5.1.2). Catalysed by pyrroline-5-carboxylate reductase: proC.
  L-erythro-4-Hydroxyglutamate => (4R)-4-Hydroxy-2-oxoglutarate. L-erythro-4-Hydroxyglutamate + 2-Oxoglutarate <=> (4R)-4-Hydroxy-2-oxoglutarate + L-Glutamate (R05052, EC 2.6.1.1). Catalysed by aspartate aminotransferase: NR989_02575.
  L-erythro-4-Hydroxyglutamate => (4R)-4-Hydroxy-2-oxoglutarate. D-Aspartate + (4R)-4-Hydroxy-2-oxoglutarate <=> Oxaloacetate + L-erythro-4-Hydroxyglutamate (R05053, EC 2.6.1.21). Catalysed by D-alanine transaminase: NR989_03135.
  Peptide => L-Proline. Peptide + H2O <=> L-Proline + Peptide (R00135, EC 3.4.11.5). Catalysed by proline iminopeptidase: pip (NR989_01140).

## Modules complete in this genome
  Proline biosynthesis, glutamate => proline (M00015)
